Organism: Panicum hallii var. hallii ("HAL2")

Inferred computationally, by protein orthology, from the curated rice pathway; names of forms and residue numbers follow that pathway's proteins.

Steps, following the curated links (steps without a link are placed after those that make their inputs):

Reaction 1: Formation of 3-ketosphinganine
Equation: L-Ser [cytosol] + PALM-CoA [cytosol] => 3-ketosphinganine [endoplasmic reticulum membrane] + CO2 [cytosol] + CoA-SH [cytosol]
Catalyst: SPT [endoplasmic reticulum membrane], serine C-palmitoyltransferase activity (EC 2.3.1.50)
Where:
  L-Ser = L-serine zwitterion
  PALM-CoA = palmitoyl-CoA(4-)
  3-ketosphinganine = 3-dehydrosphinganine
  CoA-SH = coenzyme A(4-)
  SPT = any of GQ55_8G183600, GQ55_5G031200, GQ55_9G540400

Reaction 2: Formation of sphinganine
Equation: 3-ketosphinganine [endoplasmic reticulum membrane] + NADPH [cytosol] => SPA [endoplasmic reticulum membrane] + NADP+ [cytosol]
Catalyst: GQ55_1G354600 [endoplasmic reticulum membrane], 3-dehydrosphinganine reductase activity (EC 1.1.1.102)
Where:
  SPA = sphinganine

Reaction 3: Formation of SPAP
Equation: SPA [endoplasmic reticulum membrane] + ATP [cytosol] => ADP [cytosol] + SPAP [cytosol]
Catalyst: GQ55_5G134600 [cytosol], sphingosine kinase activity (EC 2.7.1.91)
Where:
  SPAP = sphinganine 1-phosphate(1-)
Next: step 4

Reaction 4: Formation of phosphoethanolamine
Equation: SPAP => HXAL + PETA
Takes place in: cytosol
Catalyst: GQ55_5G442600 [endoplasmic reticulum membrane], sphinganine-1-phosphate aldolase activity (EC 4.1.2.27)
Where:
  HXAL = hexadecanal
  PETA = O-phosphoethanolamine

Reaction 5: Formation of dihydroceramide
Equation: SPA [endoplasmic reticulum membrane] + LCFA-CoA [cytosol] => DHCE [endoplasmic reticulum membrane] + CoA-SH [cytosol]
Catalyst: SAT [endoplasmic reticulum membrane], sphingosine N-acyltransferase activity (EC 2.3.1.24)
Where:
  LCFA-CoA = long-chain fatty acyl-CoA
  DHCE = dihydroceramide
  SAT = any of GQ55_9G532500, GQ55_1G278000, GQ55_1G387100
Next: step 8, step 7, step 6

Reaction 6: Formation of ceramide 1-phosphate
Equation: CERA [endoplasmic reticulum membrane] + ATP [cytosol] => ADP [cytosol] + C1P [endoplasmic reticulum membrane]
Catalyst: GQ55_1G325300 [cytosol], ceramide kinase activity (EC 2.7.1.138)
Where:
  CERA = N-acylsphingoid
  C1P = N-acylsphingosine 1-phosphate

Reaction 7: Formation of phytoceramide
Equation: O2 [cytosol] + DHCE [endoplasmic reticulum membrane] + NADPH [cytosol] => phytoceramide [endoplasmic reticulum membrane] + H2O + NADP+ [cytosol]
Catalyst: FAH [endoplasmic reticulum membrane], fatty acid 2-hydroxylase activity
Where:
  FAH = any of GQ55_2G442400, Homologues of FAH, GQ55_1G372700, GQ55_4G276200, GQ55_3G479600, GQ55_9G063100
  Homologues of FAH = any of GQ55_4G255200, GQ55_4G255600

Reaction 8: Formation of CERA
Equation: DHCE [endoplasmic reticulum membrane] + O2 [cytosol] + NADPH [cytosol] => CERA [endoplasmic reticulum membrane] + H2O + NADP+ [cytosol]
Catalyst: GQ55_7G222300 [endoplasmic reticulum membrane], sphingolipid delta-4 desaturase activity (EC 1.14.19.17)

Genes (18): GQ55_1G278000, GQ55_1G325300, GQ55_1G354600, GQ55_1G372700, GQ55_1G387100, GQ55_2G442400, GQ55_3G479600, GQ55_4G255200, GQ55_4G255600, GQ55_4G276200, GQ55_5G031200, GQ55_5G134600, GQ55_5G442600, GQ55_7G222300, GQ55_8G183600, GQ55_9G063100, GQ55_9G532500, GQ55_9G540400

Name of the pathway: Sphingolipid metabolism
Plant Reactome R-PHH-1119325; GO: sphingolipid metabolic process (GO:0006665)

Parent pathway: Fatty acid and lipid metabolism